One subsystem of EMBL GEMs Spiribacter salinus M19 40, a genome-scale metabolic model of Spiribacter salinus M19 40: 5 reactions.
The model file names no subsystems; reactions are grouped by the subsystem or pathway that their identifiers have in BiGG, VMH, KEGG or MetaCyc, so a group may be only a fragment of its pathway.

1. Palmitoyl CoA desaturase  n C160CoA   n C161CoA, EC 1.14.19.1
   H+ + NADPH + O2 + Palmitoyl-CoA (n-C16:0CoA) -> 2 H2O + Hexadecenoyl-CoA (n-C16:1CoA) + NADP+  (cytosol)

2. Stearoyl CoA desaturase  n C180CoA   n C181CoA, EC 1.14.19.1
   H+ + NADPH + O2 + Stearoyl-CoA (n-C18:0CoA) -> 2 H2O + NADP+ + Octadecenoyl-CoA (n-C18:1CoA)  (cytosol)

3. PLCD
   H2O + Phosphatidyl 1D myo inositol -> 1,2-Diacyl-sn-glycerol (dihexadecanoyl, n-C16:0) + H+ + 1D-myo-Inositol 1-phosphate  (cytosol)

4. PLIPA1E160, EC 3.1.1.32
   H2O + Phosphatidylethanolamine (dihexadecanoyl, n-C16:0) -> 2-Acyl-sn-glycero-3-phosphoethanolamine (n-C16:0) + H+ + Hexadecanoate (n-C16:0)  (cytosol)

5. PLIPA1E180, EC 3.1.1.32
   H2O + Phosphatidylethanolamine (dioctadecanoyl, n-C18:0) -> 2-Acyl-sn-glycero-3-phosphoethanolamine (n-C18:0) + H+ + Octadecanoate (n-C18:0)  (cytosol)

Subsystem: Fatty Acid Metabolism